Organism: Medicago truncatula
Source: MapMan bin assignment (PLAZA 5.0)

Genes assigned to this bin (24):
Medtr0777s0010, Medtr1g105450, Medtr1g105460, Medtr1g105465, Medtr2g028870, Medtr2g044240, Medtr2g044250, Medtr2g044260, Medtr2g044290, Medtr2g044420, Medtr2g044440, Medtr3g462430, Medtr3g462500, Medtr3g462530, Medtr3g462560, Medtr3g462570, Medtr3g462590, Medtr3g463280, Medtr3g463310, Medtr4g063810, Medtr4g063815, Medtr5g062990, Medtr5g078410, Medtr8g022900

MapMan bin: Protein homeostasis > ubiquitin-proteasome system > ubiquitin-fold protein conjugation > ubiquitin conjugation (ubiquitylation) > ubiquitin-ligase E3 activities > RBR-type E3 ligase activities > plant-specific E3 ubiquitin ligase (RSL/RFA)
Identifier: 19.2.2.1.4.4.4
Parent bin: Protein homeostasis > ubiquitin-proteasome system > ubiquitin-fold protein conjugation > ubiquitin conjugation (ubiquitylation) > ubiquitin-ligase E3 activities > RBR-type E3 ligase activities
